MapMan bin: Protein biosynthesis > aminoacyl-tRNA synthetase activities > proline-tRNA ligase
Species: Eragrostis curvula
Database: MapMan bin assignment (PLAZA 5.0)
Identifier: 17.2.17
Parent bin: Protein biosynthesis > aminoacyl-tRNA synthetase activities

Genes assigned to this bin (3):
- EJB05_15054
- EJB05_22236
- EJB05_12847
